Pathway: Intestinal immune network for IgA production - Gavia stellata (red-throated loon)
KEGG pathway gste04672
Organism: Gavia stellata (red-throated loon) (Eukaryotes > Animals > Birds > other Neoaves)
The steps and any description are KEGG's general ones. This genome's genes are matched to them by orthology.
Only part of this genome's gene assignments is listed here.
Class: Organismal Systems > Immune system

Interactions and regulation (reference wiring, genes placed by orthology):
* Key: -> activation, -| inhibition, => induced expression, =| repressed expression, --- binding, -+- dissociation, ..> indirect effect, -/- lost interaction, ... state change.
* CD80/CD86 -> CD28 (binding/association)
* TNFSF13B -> TNFRSF13B; TNFRSF17 (binding/association)
* MADCAM1 --- ITGA4
* CXCL12 --- CXCR4
* CD40LG -> CD40 (binding/association)
* ICOSLG -> 104261530 [ICOS] (binding/association)
* IL15 --- IL15RA

Genes:
* CD40 (104264236): LOW QUALITY PROTEIN: tumor necrosis factor receptor superfamily member 5 [K03160]
* CD40LG (104262003): CD40 ligand [K03161]
* CCR9 (104255675): C-C chemokine receptor type 9-like [K04184]
* CXCR4 (104253161): C-X-C chemokine receptor type 4 [K04189]
* MAP3K14 (104263875): LOW QUALITY PROTEIN: mitogen-activated protein kinase kinase kinase 14 [K04466; EC 2.7.11.25]
* IL15RA (104264101): interleukin-15 receptor subunit alpha [K05074]
* TNFRSF13B (104256905): tumor necrosis factor receptor superfamily member 13B [K05150]
* TNFRSF17 (104264840): tumor necrosis factor receptor superfamily member 17 [K05153]
* CD80 (104253653): CD80 antigen [K05412]
* CD86 (104257858): T-lymphocyte activation antigen CD86-like [K05413]
* 104262856: interleukin-5-like [K05428]
* 104256903: interleukin-15-like [K05429]
* IL15 (104251919): interleukin-15 [K05433]
* IL10 (104253454): LOW QUALITY PROTEIN: interleukin-10 [K05443]
* TNFSF13B (104263731): tumor necrosis factor ligand superfamily member 13B [K05476]
* CD28 (104261193): CD28 antigen [K06470]
* ITGA4 (104250744): LOW QUALITY PROTEIN: integrin alpha-4-like [K06483]
* ICOSLG (104254522): inducible T-cell co-stimulator ligand [K06710]
* 104261530: inducible T-cell co-stimulator [K06713]
* 104259360: LOW QUALITY PROTEIN: class II histocompatibility antigen, B-L beta chain-like [K06752]
* MADCAM1 (104264135): mucosal vascular addressin cell adhesion molecule 1 [K06779]
* CXCL12 (104262394): stromal cell-derived factor 1 [K10031]
* AICDA (104264504): activation-induced cytidine deaminase [K10989; EC 3.5.4.38]
* PIGR (104253457): LOW QUALITY PROTEIN: polymeric immunoglobulin receptor-like [K13073]
